A KEGG organism pathway
Organism: Apirhabdus apintestini (Prokaryotes > Bacteria > Enterobacteria > Apirhabdus)
The steps and any description are KEGG's general ones. This genome's genes are matched to them by orthology.
Only part of this genome's gene assignments is listed here.

Genes
- rplJ (QNH14_22915): large subunit ribosomal protein L10 [K02864]
- rplO (QNH14_19030): large subunit ribosomal protein L15 [K02876]
- rplR (QNH14_19045): large subunit ribosomal protein L18 [K02881]
- rplT (QNH14_09670): large subunit ribosomal protein L20 [K02887]
- rplU (QNH14_18645): large subunit ribosomal protein L21 [K02888]
- rplV (QNH14_19100): large subunit ribosomal protein L22 [K02890]
- rplY (QNH14_05990): large subunit ribosomal protein L25 [K02897]
- rpmA (QNH14_18650): large subunit ribosomal protein L27 [K02899]
- rpmD (QNH14_19035): large subunit ribosomal protein L30 [K02907]
- rpmF (QNH14_10155): large subunit ribosomal protein L32 [K02911]
- rpmH (QNH14_20825): large subunit ribosomal protein L34 [K02914]
- rpmI (QNH14_09675): large subunit ribosomal protein L35 [K02916]
- rpmJ (QNH14_19020): 50S ribosomal protein L36 [K02919]
- rplE (QNH14_19065): large subunit ribosomal protein L5 [K02931]
- rpsA (QNH14_10860): 30S ribosomal protein S1 [K02945]
- rpsK (QNH14_19010): small subunit ribosomal protein S11 [K02948]
- rpsN (QNH14_19060): small subunit ribosomal protein S14 [K02954]
- rpsQ (QNH14_19080): small subunit ribosomal protein S17 [K02961]
- rpsR (QNH14_01820): small subunit ribosomal protein S18 [K02963]
- rpsT (QNH14_03310): small subunit ribosomal protein S20 [K02968]
- rpsU (QNH14_17800): small subunit ribosomal protein S21 [K02970]
- rpsE (QNH14_19040): small subunit ribosomal protein S5 [K02988]

The pathway described above: Ribosome - Apirhabdus apintestini
KEGG pathway aapt03010
Class: Genetic Information Processing > Translation
